A KEGG organism pathway
Organism: Campylobacter mucosalis (Prokaryotes > Bacteria > Campylobacterota > Campylobacter)
The steps and any description are KEGG's general ones. This genome's genes are matched to them by orthology.

[Reactions]
- Succinate + Quinone => Fumarate + Hydroquinone. Quinone + Succinate <=> Hydroquinone + Fumarate (R02164, EC 1.3.5.1). Catalysed by succinate dehydrogenase flavoprotein subunit: frdA (CMCT_0385); succinate dehydrogenase iron-sulfur subunit: mfrB (CMCT_0844); succinate dehydrogenase cytochrome b subunit: mfrE (CMCT_0845); succinate dehydrogenase iron-sulfur subunit: frdB (CMCT_0386); succinate dehydrogenase subunit C: frdC (CMCT_0384).
- Ubiquinone + NADH + H+ => Ubiquinol + NAD+. Ubiquinone + NADH + H+ + 4 H+ <=> Ubiquinol + NAD+ + 4 H+ (R11945, EC 7.1.1.2). Catalysed by NADH-quinone oxidoreductase subunit F: CMCT_0134.

[Other genes on the map]
- ndh (CMCT_0876): NADH dehydrogenase [K03885; EC 1.6.5.9]
- petA (CMCT_1602): ubiquinol cytochrome c oxidoreductase PetABC, [2Fe-2S] subunit [K00411; EC 7.1.1.8]
- petB (CMCT_1601): ubiquinol cytochrome c oxidoreductase PetABC, cytochrome b subunit [K00412]
- petC (CMCT_1600): ubiquinol cytochrome c oxidoreductase PetABC, membrane-bound cytochrome c subunit [K00413]
- ccoN (CMCT_0352): cytochrome c oxidase CcoNOPQ, cbb3-type, subunit I [K00404; EC 7.1.1.9]
- ccoO (CMCT_0353): cytochrome c oxidase CcoNOPQ, cbb3-type, membrane-bound monoheme cytochrome c subunit II [K00405]
- ccoQ (CMCT_0354): cytochrome c oxidase CcoNOPQ, cbb3-type, subunit IV [K00407]
- ccoP (CMCT_0355): cytochrome c oxidase CcoNOPQ, cbb3-type, membrane-bound monoheme cytochrome c subunit III [K00406]
- cioA (CMCT_0923): cyanide-insensitive cytochrome oxidase CioAB, subunit I [K00425; EC 7.1.1.7]
- cioB (CMCT_0924): cyanide-insensitive cytochrome oxidase CioAB, subunit II [K00426; EC 7.1.1.7]
- cccA (CMCT_0638): periplasmic monoheme cytochrome c553 [K08738]
- atpA (CMCT_1414): ATP synthase, F1 complex, alpha subunit [K02111; EC 7.1.2.2, 7.2.2.1]
- atpD (CMCT_1416): ATP synthase, F1 complex, beta subunit [K02112; EC 7.1.2.2, 7.2.2.1]
- atpG (CMCT_1415): ATP synthase, F1 complex, gamma subunit [K02115]
- atpH (CMCT_1413): ATP synthase, F1 complex, delta subunit [K02113]
- atpC (CMCT_1417): ATP synthase, F1 complex, epsilon subunit [K02114]
- atpB (CMCT_0860): ATP synthase, F0 complex, a subunit [K02108]
- atpF' (CMCT_1411): ATP synthase, F0 complex, b' subunit [K02109]
- atpF (CMCT_1412): ATP synthase, F0 complex, b subunit [K02109]
- atpE (CMCT_0593): ATP synthase, F0 complex, c subunit [K02110]
- ppa (CMCT_0536): inorganic pyrophosphatase [K01507; EC 3.6.1.1]
- ppk (CMCT_1082): polyphosphate kinase 1 [K00937; EC 2.7.4.1]
- ppk2 (CMCT_0672): polyphosphate kinase 2 [K22468; EC 2.7.4.34]

This pathway is Oxidative phosphorylation - Campylobacter mucosalis.
KEGG pathway cmuc00190
Class: Metabolism > Energy metabolism

[Modules complete in this genome]
- Cytochrome c oxidase, cbb3-type (M00156)
- Cytochrome bc1 complex respiratory unit (M00151)
- F-type ATPase, prokaryotes and chloroplasts (M00157)
